One subsystem of KBase model GCF_000327505.1, a genome-scale metabolic model of Candidatus Aciduliprofundum sp. MAR08-339: 9 reactions and 3 genes.
The model file names no subsystems; reactions are grouped by the subsystem or pathway that their identifiers have in BiGG, VMH, KEGG or MetaCyc, so a group may be only a fragment of its pathway.

- L-methylmalonyl-CoA ⇌ D-methylmalonyl-CoA in the cytosol. Methylmalonyl-CoA epimerase (EC 5.1.99.1), encoded by mce [ACIM339_RS05735].
- L-methylmalonyl-CoA ⇌ Succinyl-CoA in the cytosol. (R)-Methylmalonyl-CoA CoA-carbonylmutase (EC 5.4.99.2), encoded by ACIM339_RS05740.
- Acetyl-CoA + Propionyl-CoA ⇌ CoA + 2-Methylacetoacetyl-CoA in the cytosol. acetyl-CoA:propanoyl-CoA 2-C-acetyltransferase (EC 2.3.1.16, 2.3.1.9), encoded by ACIM339_RS03475.
- NADH + H+ + 2-Methylacetoacetyl-CoA → NAD + 2-methyl-3-hydroxy-butyryl-CoA in the cytosol. (2S,3S)-3-hydroxy-2-methylbutanoyl-CoA:NAD+ oxidoreductase (EC 1.1.1.178, 1.1.1.35), no gene assigned.
- 2-methyl-3-hydroxy-butyryl-CoA → H2O + Tiglyl-CoA in the cytosol. (2S,3S)-3-Hydroxy-2-methylbutanoyl-CoA hydro-liase (EC 4.2.1.17), no gene assigned.
- HMG-CoA → H2O + 3-Methylglutaconyl-CoA in the cytosol. (S)-3-Hydroxy-3-methylglutaryl-CoA hydro-lyase (trans-3-methylglutaconyl-CoA-forming) (EC 4.2.1.18), no gene assigned.
- ADP + Phosphate + H+ + 3-Methylglutaconyl-CoA → ATP + H2CO3 + Dimethylacryloyl-CoA in the cytosol. 3-Methylcrotonoyl-CoA:carbon-dioxide ligase (ADP-forming) (EC 6.4.1.4), no gene assigned.
- NADH + NH3 + H+ + 4MOP → H2O + NAD + L-Leucine in the cytosol. L-leucine:NAD+ oxidoreductase(deaminating) (EC 1.4.1.9), no gene assigned.
- NADH + NH3 + H+ + 3-Methyl-2-oxobutanoate → H2O + NAD + L-Valine in the cytosol. L-Valine:NAD+ oxidoreductase(deaminating) (EC 1.4.1.-, 1.4.1.23, 1.4.1.9), no gene assigned.

Subsystem: Valine, leucine and isoleucine degradation